Organism: Trichinella murrelli. Proteins placed by automatic annotation (unreviewed entries).

Sub-pathway: pyruvate from L-alanine
Step 1 of 1: alanine transaminase (EC 2.6.1.2). Genes: gpt2 (T05_11349, A0A0V0TGM5)
  L-alanine + 2-oxoglutarate = pyruvate + L-glutamate [RHEA:19453]

Pathway: L-alanine degradation via transaminase pathway (amino-acid degradation) in Trichinella murrelli.
